One subsystem of AGORA2 Shigella sonnei FDAARGOS 71, a genome-scale metabolic model of Shigella sonnei FDAARGOS 71, version 2.01: 4 reactions and 3 genes.

1. Dimethylallyltranstransferase, EC 2.5.1.1
   Dimethylallyl diphosphate + Isopentenyl diphosphate -> Geranyl diphosphate + Diphosphate  (cytosol)
   Genes: unknown genes and Shigella_sonnei_FDAARGOS_71__.RAST.CDS.1223 and Shigella_sonnei_FDAARGOS_71__.RAST.CDS.2968

2. Geranyltranstransferase, EC 2.5.1.10
   Geranyl diphosphate + Isopentenyl diphosphate -> Farnesyl diphosphate + Diphosphate  (cytosol)
   Genes: Shigella_sonnei_FDAARGOS_71__.RAST.CDS.2968 and unknown gene and Shigella_sonnei_FDAARGOS_71__.RAST.CDS.1223 and unknown gene

3. Farnesyltranstransferase, EC 2.5.1.29
   Farnesyl diphosphate + Isopentenyl diphosphate -> 2-trans,6-trans,10-trans-geranylgeranyl diphosphate(3-) + Diphosphate  (cytosol)
   Genes: Shigella_sonnei_FDAARGOS_71__.RAST.CDS.1223

4. Farnesyltranstransferase (Trans, Trans, Cis-Geranylgeranyl Diphosphate-Generating), EC 2.5.1.-
   Farnesyl diphosphate + Isopentenyl diphosphate -> Diphosphate + trans,trans,cis-Geranylgeranyl diphosphate  (cytosol)
   Genes: Shigella_sonnei_FDAARGOS_71__.RAST.CDS.2751

Genes: Shigella_sonnei_FDAARGOS_71__.RAST.CDS.1223, Shigella_sonnei_FDAARGOS_71__.RAST.CDS.2968, Shigella_sonnei_FDAARGOS_71__.RAST.CDS.2751

Subsystem: Cholesterol metabolism